Path2Models BMID000000142224: Propanoate metabolism
Organism: Kazachstania africana (strain ATCC 22294 / BCRC 22015 / CBS 2517 / CECT 1963 / NBRC 1671 / NRRL Y-8276)
10 reactions and 9 genes.
The model assigns no subsystems; reactions are grouped by the KEGG pathway of their KEGG reaction, so a group may be only a fragment of its pathway. Arrows are two-way because the pipeline did not curate directions.

1. Acetyl-CoA:acetyl-CoA C-acetyltransferase, EC 2.3.1.16, 2.3.1.9
   CoA + acetoacetyl-CoA(4-) <-> 2 acetyl-CoA(4-)  (intracellular)
   Genes: ERG10

2. Acetyl-CoA:carbon-dioxide ligase (ADP-forming), EC 6.4.1.2
   H(+) + malonyl-CoA(5-) + ADP + phosphate <-> acetyl-CoA(4-) + ATP + bicarbonate  (intracellular)
   Genes: KAFR0J02440

3. R03158, EC 3.1.2.4
   H(+) + CoA + 3-hydroxypropanoate <-> 3-hydroxypropanoyl-CoA(4-) + H2O  (intracellular)
   Genes: EHD3

4. beta-alanine:2-oxoglutarate aminotransferase, EC 2.6.1.19, 2.6.1.55
   3-oxopropanoate + L-glutamate <-> beta-alanine zwitterion + 2-oxoglutarate  (intracellular)
   Genes: UGA1

5. L-Alanine:3-oxopropanoate aminotransferase, EC 2.6.1.18
   3-oxopropanoate + L-alanine zwitterion <-> beta-alanine zwitterion + pyruvate  (intracellular)
   Genes: UGA1

6. 2-Hydroxybutane-1,2,3-tricarboxylate hydro-lyase, EC 4.2.1.79
   (2R,3S)-2-methylcitrate <-> (Z)-but-2-ene-1,2,3-tricarboxylate + H2O  (intracellular)
   Genes: PDH1

7. Propionyladenylate:CoA propionyltransferase, EC 6.2.1.1, 6.2.1.17
   H(+) + AMP + propionyl-CoA(4-) <-> CoA + propanoyl-AMP(1-)  (intracellular)
   Genes: ACS2 or ACS1

8. ATP:propanoate adenylyltransferase, EC 2.8.3.1, 6.2.1.1, 6.2.1.17
   H(+) + ATP + propionate <-> diphosphate(3-) + propanoyl-AMP(1-)  (intracellular)
   Genes: ACS2 or ACS1

9. Succinate:CoA ligase (ADP-forming), EC 6.2.1.4, 6.2.1.5
   ADP + phosphate + succinyl-CoA(5-) <-> CoA + succinate(2-) + ATP  (intracellular)
   Genes: LSC2 or LSC1

10. Succinate:CoA ligase (GDP-forming), EC 6.2.1.4
   H(+) + CoA + succinate(2-) + GTP <-> GDP(2-) + phosphate + succinyl-CoA(5-)  (intracellular)
   Genes: LSC2 or LSC1